2666100.4 (emmamglass/Bacterial_Pathogens_GENRE_Database), a genome-scale metabolic model of Neisseria brasiliensis: subsystems with one or two reactions
The model file names no subsystems; reactions are grouped by the subsystem or pathway that their identifiers have in BiGG, VMH, KEGG or MetaCyc, so a group may be only a fragment of its pathway.
Gene identifiers with a prefix, such as sacz:AOT14_15430, appear to be sequence matches in KEGG and can belong to other species.

Penicillin and cephalosporin biosynthesis
- Penam + H2O ⇌ Penicilloic acid + H+ in the cytosol. Penicillin hydrolase (EC 3.5.2.6), encoded by sacz:AOT14_15430 or vfi:VF_1099.

citrate lyase activation
- Dephospho-CoA + ATP ⇌ 2'-(5''-triphosphoribosyl)-3'-dephospho-CoA + Adenine in the cytosol. Atp:3'-Dephospho-Coa 5-Triphosphoribosyltransferase (EC 2.4.2.52, 2.7.8.25), encoded by auh:AWM75_07060.

Styrene degradation
- Acrylamide + H2O → Acrylate + NH3 in the cytosol. Acrylamidase (EC 3.5.1.4), encoded by lagg:B0E33_10030 or vei:Veis_0353.
- NH3 + PACT → Benzyl cyanide + 2 H2O + H+ in the cytosol. NIT2 (NITRILASE 2) (EC 3.5.5.1), encoded by pse:NH8B_1273.

superpathway of seleno-compound metabolism
- O-Acetyl-L-serine + Selenide ⇌ Selenocysteine + Acetate in the cytosol. O3-Acetyl-L-serine acetate-lyase (adding hydrogen sulfide) (EC 2.5.1.47), encoded by nbl:GJV52_09300 or pfla:Pflav_073950.

Carbon fixation in photosynthetic organisms
- D-fructose-6-phosphate + Glyceraldehyde3-phosphate ⇌ D-Xylulose5-phosphate + D-Erythrose4-phosphate in the cytosol. Transketolase, Putative (EC 2.2.1.1), encoded by nbl:GJV52_01220.
- D-Erythrose4-phosphate + Glycerone-phosphate ⇌ Sedoheptulose 1,7-bisphosphate in the cytosol. Sedoheptulose 1,7-Bisphosphate D-Glyceraldehyde-3-Phosphate-Lyase (EC 4.1.2.-, 4.1.2.13), encoded by nbl:GJV52_03140.

Phosphonate and phosphinate metabolism
- Demethylphosphinothricin + Acetyl-CoA ⇌ N-Adpt + CoA + H+ in the cytosol. acetyl-CoA:demethylphosphinothricin N-acetyltransferase (EC 2.3.1.-, 2.3.1.183), encoded by saly:E8E00_06170.

Steroid degradation
- Androstenedione + A ⇌ 1,4-Androstadiene-3,17-dione + AH2 in the cytosol. androstenedione:acceptor Delta1-oxidoreductase (EC 1.3.99.4), encoded by brn:D1F64_03505.

pyruvate fermentation to acetate and lactate I
- NAD + CoA + Pyruvate ⇌ NADH + CO2 + Acetyl-CoA in the cytosol. Pyruvate Dehydrogenase (EC 1.2.1.-, 1.2.1.M10, 1.2.4.1), encoded by nbl:GJV52_11190 or nbl:GJV52_11200 or hgi:ABY42_14755 or nbl:GJV52_09360 or nbl:GJV52_11570 or nbl:GJV52_11195.

Biosynthesis of unsaturated fatty acids
- 3-Oxostearoyl-CoA + NADPH + H+ ⇌ 3-Hydroxystearoyl-CoA + NADP in the cytosol. rxn07573 (EC 1.1.1.-), encoded by nbl:GJV52_07355 or dwd:DSCW_59070 or rhh:E0Z06_10280.

molybdenum cofactor biosynthesis
- Molybdopterin + ATP ⇌ 5'-O-{[({[(5aR,8R,9aR)-2-amino-4-oxo-6-sulfanyl-7-sulfido-3,5,5a,8,9a,10-hexahydro-4H-pyrano[3,2-g]pteridin-8-yl]methoxy}phosphinato)oxy]phosphinato}adenosine + PPi in the cytosol. ATP:molybdopterin adenylyltransferase (EC 2.7.7.75), encoded by nbl:GJV52_00295 or rpne:NCTC8284_03738.
- Molybdate + 5'-O-{[({[(5aR,8R,9aR)-2-amino-4-oxo-6-sulfanyl-7-sulfido-3,5,5a,8,9a,10-hexahydro-4H-pyrano[3,2-g]pteridin-8-yl]methoxy}phosphinato)oxy]phosphinato}adenosine + H+ ⇌ Mo-molybdopterin + H2O + AMP in the cytosol. Adenylyl-Molybdopterin:Molybdate Molybdate Transferase (Amp-Forming) (EC 2.10.1.1), encoded by iva:Isova_2221 or ttp:E6P07_05175 or jaz:YQ44_04480 or aai:AARI_04680 or nbl:GJV52_10085.

Caprolactam degradation
- N-Cyclohexylformamide + H+ ⇌ Cyclohexyl isocyanide + H2O in the cytosol. N-cyclohexylformamide hydro-lyase (EC 4.2.1.103), encoded by dko:I596_3290.
- 2-Oxepanone + H2O → 6-Hydroxyhexanoate + H+ in the cytosol. epsilon-Caprolactone lactonohydrolase (EC 3.1.1.-, 3.1.1.17), encoded by lmoi:VV02_08280.

N-Glycan biosynthesis
- UDP-glucose + Dolichyl phosphate + H+ ⇌ Dolichyl beta-D-glucosyl phosphate + UDP in the cytosol. Dolichyl-phosphate beta-glucosyltransferase (EC 2.4.1.117), encoded by sli:Slin_2953.

cyanate degradation
- H+ + H2CO3 ⇌ H2O + CO2 in the cytosol. Carbonic acid hydro-lyase (EC 4.2.1.1), encoded by sur:STAUR_2177 or npn:JI59_07570 or nbl:GJV52_11635 or alg:AQULUS_11450.

superpathway of cytosolic glycolysis (plants), pyruvate dehydrogenase and TCA cycle
- NAD + CoA + 2-Oxoglutarate ⇌ NADH + CO2 + Succinyl-CoA in the cytosol. 2-Oxoglutarate dehydrogenase complex (EC 1.2.1.M9, 1.2.4.2, 1.8.1.4), encoded by nbl:GJV52_11200 or hgi:ABY42_14755 or nbl:GJV52_09360 or nbl:GJV52_11570 or nbl:GJV52_09345 or nbl:GJV52_09350.

unsaturated, even numbered fatty acid beta-oxidation
- 3-Hydroxybutanoyl-CoA ⇌ H2O + Crotonyl-CoA in the cytosol. Atech2 (EC 4.2.1.119, 4.2.1.17, 4.2.1.55), encoded by dex:HWD60_13890.

Naphthalene degradation
- (2-Naphthyl)methanol + NAD ⇌ 2-Naphthaldehyde + NADH + H+ in the cytosol. Alcohol:Nad+ Oxidoreductase (EC 1.1.1.1), encoded by std:SPPN_10495 or naq:D0T90_00265 or nbl:GJV52_00490.
- 1-Naphthalenemethanol + NAD ⇌ 1-Naphthaldehyde + NADH + H+ in the cytosol. 1-Hydroxymethylnaphthalene:Nad+ Oxidoreductase (EC 1.1.1.1), encoded by std:SPPN_10495 or naq:D0T90_00265 or nbl:GJV52_00490.

Kdo transfer to lipid IVA III (Chlamydia)
- CMP-KDO + kdo2-lipid iva ⇌ Kdo3-lipid IVA + CMP + H+ in the cytosol. Cmp-3-Deoxy-D-Manno-Oct-2-Ulosonate:(Kdo)2-Lipid Iva 3-Deoxy-D-Manno-Oct-2-Ulosonate Transferase [(2->8) Glycosidic Bond-Forming] (EC 2.4.99.14), encoded by nbl:GJV52_04925 or hor:Hore_18890 or hhl:Halha_2401.

Carbon fixation pathways in prokaryotes
- NADP + Propionyl-CoA ⇌ NADPH + H+ + Acrylyl-CoA in the cytosol. Propanoyl-Coa:Nadp+ 2-Oxidoreductase, Nucleus (EC 1.3.1.-, 1.3.1.84), encoded by niy:FQ775_13560.

Fluorobenzoate degradation
- 5-Fluoromuconolactone + H2O ⇌ F- + 2 H+ + Maleylacetate in the cytosol. 5-fluoromuconolactone lactonohydrolase (EC 3.1.1.45), encoded by cap:CLDAP_13410 or xba:C7S18_18470.
- 4-Fluoromuconolactone + H2O ⇌ 2 H+ + F- + Maleylacetate in the cytosol. 4-fluoromuconolactone lactonohydrolase (EC 3.1.1.45), encoded by cap:CLDAP_13410 or xba:C7S18_18470.

superpathway of (Kdo)2-lipid A biosynthesis
- D-Ribulose5-phosphate ⇌ D-Arabinose5-phosphate in the cytosol. D-Arabinose-5-Phosphate Aldose-Ketose-Isomerase (EC 5.3.1.13), encoded by nbl:GJV52_04105.

Biosynthesis of type II polyketide backbone
- 7,9,12-Octaketide intermediate 2 ⇌ 7,9,12-Octaketide intermediate 3 + 2 H2O in the cytosol. R09265 (EC 4.2.1.-), encoded by ssyi:EKG83_32185.

Linoleic acid metabolism
- H2O + Lecithin ⇌ Linoleate + 2-Lysolecithin in the cytosol. Phosphatidylcholine 2-acylhydrolase (EC 3.1.1.4), encoded by nbl:GJV52_02635.

alpha-Linolenic acid metabolism
- H2O + Lecithin ⇌ Linolenate + 3-Lysolecithin in the cytosol. rxn07650 (EC 3.1.1.32), encoded by nbl:GJV52_02635.
- H2O + Lecithin ⇌ Linolenate + 2-Lysolecithin in the cytosol. rxn07649 (EC 3.1.1.4), encoded by nbl:GJV52_02635.

Butirosin and neomycin biosynthesis
- NAD + FMNH2 ⇌ NADH + FMN + H+ in the cytosol. FMNH2:NAD+ oxidoreductase (EC 1.5.1.-, 1.5.1.29, 1.5.1.39), encoded by nwe:SAMEA3174300_1074 or nbl:GJV52_03625.
- NADPH + FMN + H+ ⇌ NADP + FMNH2 in the cytosol. FMN reductase (EC 1.5.1.-, 1.5.1.29, 1.5.1.38), encoded by nwe:SAMEA3174300_1074.

trehalose degradation I (low osmolarity)
- H2O + Trehalose 6-phosphate ⇌ beta-D-Glucose + beta-D-Glucose 6-phosphate in the cytosol. R06113 (EC 3.2.1.122, 3.2.1.93), encoded by elp:P12B_c3817.

Zeatin biosynthesis
- tRNA + DMAPP ⇌ tRNA containing 6-isopentenyladenosine + PPi in the cytosol. delta2-isopentenyl-diphosphate:tRNA isopentenyltransferase (EC 2.5.1.75), encoded by nbl:GJV52_11065.

Cutin, suberine and wax biosynthesis
- Long-chain acyl-CoA + 2 NADPH + 2 H+ ⇌ 2 NADP + CoA + 1-Alcohol in the cytosol. long-chain-primary-alcohol:NADP+ oxidoreductase (CoA-acylating) (EC 1.2.1.-), encoded by fre:Franean1_4170.

Sphingolipid metabolism
- Ceramide + H2O ⇌ Sphingoid + Fatty acid in the cytosol. N-Acylsphingosine amidohydrolase (EC 3.5.1.23), encoded by nfr:ERS450000_03561.

enterobacterial common antigen biosynthesis
- UDP-N-acetylglucosamine + Undecaprenylphosphate ⇌ Undecaprenyl diphospho N-acetyl-glucosamine + UMP in the cytosol. Udp-N-Acetyl-D-Glucosamine:Undecaprenyl-Phosphate N-Acetyl-D-Glucosamine Phosphotransferase (EC 2.7.8.33), encoded by gur:Gura_3046.

C5-Branched dibasic acid metabolism
- L-Citramalyl-CoA ⇌ Pyruvate + Acetyl-CoA in the cytosol. (3S)-Citramalyl-Coa Pyruvate-Lyase (Acetyl-Coa-Forming) (EC 4.1.3.24, 4.1.3.25), encoded by nbl:GJV52_08295.

Insect hormone biosynthesis
- Farnesal ⇌ Farnesoic acid in the cytosol. rxn11532, encoded by nbl:GJV52_00495.

D-Alanine metabolism
- L-Alanine ⇌ D-Alanine in the cytosol. ALAR (EC 5.1.1.1), encoded by nbl:GJV52_01630.
- ATP + 2 D-Alanine → ADP + Phosphate + H+ + Ala-Ala in the cytosol. ALAALAr (EC 6.3.2.4), encoded by nbl:GJV52_03655.

Lipoic acid metabolism
- Lipoyl-ACP + Apoprotein ⇌ Protein N6-(lipoyl)lysine + H+ + ACP in the cytosol. lipoyl-[acp]:protein N6-lipoyltransferase (EC 2.3.1.181), encoded by nbl:GJV52_12400.
- Apoprotein + Octanoyl-ACP ⇌ Protein N6-(octanoyl)lysine + H+ + ACP in the cytosol. octanoyl-[acp]:protein N6-octanoyltransferase (EC 2.3.1.181), encoded by nbl:GJV52_12400.

glycerol degradation V
- Glycerone + Phosphoenolpyruvate → Pyruvate + Glycerone-phosphate in the cytosol. Phosphoenolpyruvate:glycerone phosphotransferase (EC 2.7.1.121), encoded by cqf:GBG65_15510.

Glycosphingolipid biosynthesis - ganglio series
- GM2 + H2O ⇌ N-Acetyl-beta-D-galactosamine + GM3 in the cytosol. N-Acetyl-D-galactosaminyl-(N-acetylneuraminyl)-D-galactosyl-D- glucosylceramide N-acetylhexosaminohydrolase (EC 3.2.1.52), encoded by nbl:GJV52_02260 or gdj:Gdia_1396.

sulfide oxidation III (persulfide dioxygenase)
- S-Sulfanylglutathione + H2O + O2 → GSH + H+ + Sulfite in the cytosol. S-sulfanylglutathione:oxygen oxidoreductase (EC 1.13.11.18), encoded by tsn:W908_08195.

S-methyl-5'-thioadenosine degradation III
- HYXN + methylthioribose-1-phosphate → 5'-Deoxy-5'-methylthioinosine + Phosphate in the cytosol. S-Methyl-5'-Thioinosine:Phosphate S-Methyl-5-Thio-Alpha-D-Ribosyl-Transferase (EC 2.4.2.44), encoded by nbl:GJV52_00300.

L-proline biosynthesis II (from arginine)
- H2O + 2 H+ + Citrulline ⇌ CO2 + NH3 + Ornithine in the cytosol. L-Citrulline N5-carbamoyldihydrolase (EC 3.5.1.20), no gene assigned.

superpathway of chorismate metabolism
- L-Glutamate → L-Glutamine + Chorismate in the cytosol. rxn47399_c (EC 2.6.1.85), no gene assigned.

L-lysine biosynthesis I
- Pyruvate + L-Aspartate4-semialdehyde → Dihydrodipicolinate + 2 H2O + H+ in the cytosol. L-Aspartate-4-Semialdehyde Hydro-Lyase (Adding Pyruvate And Cyclizing) (EC 4.2.1.52), no gene assigned.

lovastatin biosynthesis
- 11 NADPH + S-Adenosyl-L-methionine + Acetyl-CoA + 18 H+ + 8 Malonyl-CoA → Dihydromonacolin L + 6 H2O + 11 NADP + 9 CoA + 8 CO2 + S-Adenosyl-homocysteine in the cytosol. Acyl-Coa:Malonyl-Coa C-Acyltransferase (Decarboxylating, Oxoacyl- And Enoyl-Reducing, Thioester-Hydrolysing) (EC 2.3.1.161), no gene assigned.

reactive oxygen species degradation
- 2 H2O → H2O2 + 2 GSH in the cytosol. rxn48170_c (EC 1.11.1.9), no gene assigned.